Pathway: Other types of O-glycan biosynthesis - Microbacterium arborescens
KEGG pathway mark00514
Organism: Microbacterium arborescens (Prokaryotes > Bacteria > Actinomycetota > Microbacterium)
Projected from a reference pathway through KEGG orthologs, so not all of it need apply to this organism.
Class: Metabolism > Glycan biosynthesis and metabolism

O-linked glycosylation is the attachment of monosaccharides to the hydroxyl groups of amino acids, mostly serine and threonine, and is found in eukaryotes, archaea and bacteria. O-glycans exhibit diverse types of modifications where the innermost monosaccharide is N-acetylgalactosamine (map00512), mannose in mammals (map00515), and others (this map) including N-acetylglucosamine, fucose, glucose, galactose, mannose in yeast and arabinose in plants.

Reactions:
- Dolichyl phosphate D-mannose + [Protein]-L-serine <=> Dolichyl phosphate + G13027 (R07620, EC 2.4.1.109). Catalysed by dolichyl-phosphate-mannose-protein mannosyltransferase: QUC20_09575.
